Dimethylallyl diphosphate biosynthesis in Micromonospora rifamycinica

Class: Isoprenoid biosynthesis. Proteins placed by automatic annotation (unreviewed entries).

Sub-pathway: dimethylallyl diphosphate from (2E)-4-hydroxy-3-methylbutenyl diphosphate
Step 1 of 1: 4-hydroxy-3-methylbut-2-enyl diphosphate reductase (EC 1.17.7.4). Genes: ispH (GA0070623_2840, A0A120F9T3)
  isopentenyl diphosphate + 2 oxidized [2Fe-2S]-[ferredoxin] + H2O = (2E)-4-hydroxy-3-methylbut-2-enyl diphosphate + 2 reduced [2Fe-2S]-[ferredoxin] + 2 H(+) [RHEA:24488]
  dimethylallyl diphosphate + 2 oxidized [2Fe-2S]-[ferredoxin] + H2O = (2E)-4-hydroxy-3-methylbut-2-enyl diphosphate + 2 reduced [2Fe-2S]-[ferredoxin] + 2 H(+) [RHEA:24825]
Step 1 of 1: 4-hydroxy-3-methylbut-2-enyl diphosphate reductase (EC 1.17.7.4). Genes: ispH (GA0070623_3899, A0A109IMN5)
  dimethylallyl diphosphate + 2 oxidized [2Fe-2S]-[ferredoxin] + H2O = (2E)-4-hydroxy-3-methylbut-2-enyl diphosphate + 2 reduced [2Fe-2S]-[ferredoxin] + 2 H(+) [RHEA:24825]
  isopentenyl diphosphate + 2 oxidized [2Fe-2S]-[ferredoxin] + H2O = (2E)-4-hydroxy-3-methylbut-2-enyl diphosphate + 2 reduced [2Fe-2S]-[ferredoxin] + 2 H(+) [RHEA:24488]

Sub-pathway: dimethylallyl diphosphate from isopentenyl diphosphate
Step 1 of 1: isopentenyl-diphosphate Delta-isomerase (EC 5.3.3.2). Genes: idi (GA0070623_3512, A0A109INF1)
  isopentenyl diphosphate = dimethylallyl diphosphate [RHEA:23284]
